Glycine and Serine Metabolism in Clostridium tetanomorphum DSM 665
Subsystem of EMBL GEMs Clostridium tetanomorphum DSM 665, a genome-scale metabolic model of Clostridium tetanomorphum DSM 665. It holds 7 reactions and 12 genes.
The model file names no subsystems; reactions are grouped by the subsystem or pathway that their identifiers have in BiGG, VMH, KEGG or MetaCyc, so a group may be only a fragment of its pathway.

- L-Alanine + Glyoxylate <-> Glycine + Pyruvate in the cytosol. Alanine glyoxylate aminotransferase  irreversible (EC 2.6.1.44), encoded by WP_035149998.1.
- Nicotinamide adenine dinucleotide phosphate + D-Serine <-> 2-Aminomalonate semialdehyde + H+ + Nicotinamide adenine dinucleotide phosphate - reduced in the cytosol. D-serine dehydrogenase, encoded by WP_035149422.1.
- Nicotinamide adenine dinucleotide phosphate + L-Serine <-> 2-Aminomalonate semialdehyde + H+ + Nicotinamide adenine dinucleotide phosphate - reduced in the cytosol. L-serine dehydrogenase (EC 1.1.1.276), encoded by WP_035149422.1.
- 3-Phospho-D-glycerate + Nicotinamide adenine dinucleotide -> 3-Phosphohydroxypyruvate + H+ + Nicotinamide adenine dinucleotide - reduced in the cytosol. Phosphoglycerate dehydrogenase (EC 1.1.1.95), encoded by WP_035144113.1 or WP_035150000.1.
- 3-Phosphohydroxypyruvate + L-Glutamate -> 2-Oxoglutarate + O-Phospho-L-serine in the cytosol. Phosphoserine transaminase (EC 2.6.1.52), no gene assigned.
- H2O + O-Phospho-L-serine -> Phosphate + L-Serine in the cytosol. Phosphoserine phosphatase (L-serine) (EC 3.1.3.3), encoded by WP_035144629.1 or WP_035144796.1 or WP_035145927.1.
- L-Serine -> Ammonium + Pyruvate in the cytosol. L-serine deaminase (EC 4.3.1.19), encoded by WP_035145620.1 or WP_035146333.1 or WP_035147391.1 or (WP_035148635.1 and WP_035148636.1).

Genes: WP_035149998.1, WP_035149422.1, WP_035144113.1, WP_035150000.1, WP_035144629.1, WP_035144796.1, WP_035145927.1, WP_035145620.1, WP_035146333.1, WP_035147391.1, WP_035148635.1, WP_035148636.1